Carbohydrate-active enzymes of one genome, by CAZy family (locus or protein name [GenBank protein]).
Glycoside Hydrolases (GH) in 54 proteins; GlycosylTransferases (GT) in 32 proteins; Polysaccharide Lyases (PL) in 3 proteins; Carbohydrate Esterases (CE) in 6 proteins; Auxiliary Activitys (AA) in 2 proteins; Carbohydrate-Binding Modules (CBM) in 28 proteins

GH1 (1): FORC16_3018 [ANH64901.1]
GH2 (3): FORC16_3096 [ANH64979.1]; FORC16_3058 [ANH64941.1]; FORC16_2242 [ANH64125.1]
GH3 (2): FORC16_3038 [ANH64921.1]; FORC16_0501 [ANH62384.1]
GH4 (2): FORC16_2481 [ANH64364.1]; FORC16_4368 [ANH66251.1]
GH9 (1): FORC16_2334 [ANH64217.1]
GH13 (7): FORC16_3686 [ANH65569.1]; FORC16_4196 [ANH66079.1]; FORC16_3796 (fragment) [ANH65679.1]; FORC16_3330 [ANH65213.1]; FORC16_3797 (fragment) [ANH65680.1]; FORC16_2946 [ANH64829.1]; FORC16_0657 [ANH62540.1]
GH13+CBM20 (1): FORC16_2976 [ANH64859.1]
GH13+CBM69 (1): FORC16_3142 [ANH65025.1]
GH16 (2): FORC16_3035 [ANH64918.1]; FORC16_3032 [ANH64915.1]
GH17 (1): FORC16_3031 [ANH64914.1]
GH18 (1): FORC16_3943 [ANH65826.1]
GH18+CBM5 (1): FORC16_2933 [ANH64816.1]
GH19+CBM5 (1): FORC16_0572 [ANH62455.1]
GH20 (3): FORC16_0696 [ANH62579.1]; FORC16_2336 [ANH64219.1]; FORC16_3983 [ANH65866.1]
GH23 (3): FORC16_0610 [ANH62493.1]; FORC16_2473 [ANH64356.1]; FORC16_0507 [ANH62390.1]
GH23+CBM50+CBM50+CBM50 (1): FORC16_2142 [ANH64025.1]
GH36 (2): FORC16_1111 [ANH62994.1]; FORC16_3059 [ANH64942.1]
GH63 (1): FORC16_2246 [ANH64129.1]
GH73 (1): FORC16_0720 [ANH62603.1]
GH77 (1): FORC16_2981 [ANH64864.1]
GH94 (1): FORC16_2337 [ANH64220.1]
GH102 (1): FORC16_2211 [ANH64094.1]
GH103 (1): FORC16_0807 [ANH62690.1]
GH133 (1): FORC16_2944 [ANH64827.1]
GH149 (1): FORC16_3027 [ANH64910.1]
GHnc (5): FORC16_4151 [ANH66034.1]; FORC16_1374 [ANH63257.1]; FORC16_2387 [ANH64270.1]; FORC16_1020 [ANH62903.1]; FORC16_0665 [ANH62548.1]
GT1 (1): FORC16_0314 [ANH62197.1]
GT2 (7): FORC16_0823 [ANH62706.1]; FORC16_0155 [ANH62038.1]; FORC16_0193 [ANH62076.1]; FORC16_0165 [ANH62048.1]; FORC16_0156 [ANH62039.1]; FORC16_1731 [ANH63614.1]; FORC16_1311 [ANH63194.1]
GT4 (9): FORC16_1730 [ANH63613.1]; FORC16_1312 [ANH63195.1]; FORC16_3288 [ANH65171.1]; FORC16_0192 [ANH62075.1]; FORC16_1320 [ANH63203.1]; FORC16_3290 [ANH65173.1]; FORC16_1318 [ANH63201.1]; FORC16_1729 [ANH63612.1]; FORC16_1319 [ANH63202.1]
GT5 (1): FORC16_1913 [ANH63796.1]
GT9 (2): FORC16_0171 [ANH62054.1]; FORC16_0157 [ANH62040.1]
GT19 (1): FORC16_2151 [ANH64034.1]
GT25 (2): FORC16_0172 [ANH62055.1]; FORC16_0152 [ANH62035.1]
GT28 (1): FORC16_0403 [ANH62286.1]
GT30 (1): FORC16_0170 [ANH62053.1]
GT35 (1): FORC16_2980 [ANH64863.1]
GT51 (2): FORC16_2571 [ANH64454.1]; FORC16_2350 [ANH64233.1]
GT119 (2): FORC16_0402 [ANH62285.1]; FORC16_0666 [ANH62549.1]
GT121 (1): FORC16_1316 [ANH63199.1]
GTnc (1): FORC16_1314 [ANH63197.1]
PL2 (1): FORC16_4202 [ANH66085.1]
PL9 (1): FORC16_4199 [ANH66082.1]
PL22 (1): FORC16_4197 [ANH66080.1]
CE4+CBM12+CBM12 (1): FORC16_2485 [ANH64368.1]
CE9 (3): FORC16_0760 [ANH62643.1]; FORC16_4040 [ANH65923.1]; FORC16_4329 [ANH66212.1]
CE11 (1): FORC16_0408 [ANH62291.1]
CEnc (1): FORC16_4117 [ANH66000.1]
AA10+CBM5 (1): FORC16_2989 [ANH64872.1]
AA10+CBM73 (1): FORC16_3424 [ANH65307.1]
CBM5 (1): FORC16_4115 [ANH65998.1]
CBM5+CBM73 (1): FORC16_1262 [ANH63145.1]
CBM5+CBM73+GH18 (1): FORC16_2184 [ANH64067.1]
CBM5+GH18 (1): FORC16_3652 [ANH65535.1]
CBM13 (1): FORC16_3801 [ANH65684.1]
CBM32 (1): FORC16_4203 [ANH66086.1]
CBM34+GH13 (2): FORC16_1816 [ANH63699.1]; FORC16_2968 [ANH64851.1]
CBM48+GH13 (3): FORC16_2982 [ANH64865.1]; FORC16_2941 [ANH64824.1]; FORC16_2948 [ANH64831.1]
CBM50 (2): FORC16_2843 [ANH64726.1]; FORC16_2403 [ANH64286.1]
CBM50+CBM50+CBM50 (1): FORC16_2649 [ANH64532.1]
CBM69 (1): FORC16_2974 [ANH64857.1]
CBM73+GH18 (1): FORC16_1696 [ANH63579.1]
CBM102+CBMnc+CBMnc (1): FORC16_3030 [ANH64913.1]

The entry described above is Vibrio vulnificus FORC_016.